Carnitine biosynthesis in Oncorhynchus kisutch

Class: Amine and polyamine biosynthesis. Proteins placed by automatic annotation (unreviewed entries).

Member: trimethyllysine dioxygenase (EC 1.14.11.8). Genes: TMLHE (A0A8C7KQ71)
  N(6),N(6),N(6)-trimethyl-L-lysine + 2-oxoglutarate + O2 = (3S)-3-hydroxy-N(6),N(6),N(6)-trimethyl-L-lysine + succinate + CO2 [RHEA:14181]
Member: gamma-butyrobetaine dioxygenase (EC 1.14.11.1). Genes: LOC109885080 (A0A8C7F5P5), LOC109895543 (A0A8C7GS95)
  4-(trimethylamino)butanoate + 2-oxoglutarate + O2 = carnitine + succinate + CO2 [RHEA:24028]
